Glycogen biosynthesis in Mycobacterium europaeum

Class: Glycan biosynthesis. Proteins placed by automatic annotation (unreviewed entries).

Member: glucose-1-phosphate adenylyltransferase (EC 2.7.7.27). Genes: glgC (BN000_02854, A0A0U1DEW8)
  alpha-D-glucose 1-phosphate + ATP + H(+) = ADP-alpha-D-glucose + diphosphate [RHEA:12120]
Member: maltokinase (EC 2.7.1.175). Genes: BN000_01646 (A0A0U1D6E8)
  D-maltose + ATP = alpha-maltose 1-phosphate + ADP + H(+) [RHEA:31915]
Member: starch synthase (maltosyl-transferring) (EC 2.4.99.16). Genes: glgE (BN000_02730, A0A0U1DCN1)
  alpha-maltose 1-phosphate + [(1->4)-alpha-D-glucosyl](n) = [(1->4)-alpha-D-glucosyl](n+2) + phosphate [RHEA:42692]
Other members. Genes: glgB (BN000_02731, A0A0U1DD15)
